One subsystem of Lelliottia_amnigena_S22_bc22_testmultiplegenomes (TheMEMOLab/SalmonMicrobialGenomeAtlas_SMGA), a genome-scale metabolic model of Lelliottia amnigena: 4 reactions and 8 genes.
The model file names no subsystems; reactions are grouped by the subsystem or pathway that their identifiers have in BiGG, VMH, KEGG or MetaCyc, so a group may be only a fragment of its pathway.

1. thiosulfate cyanide sulfurtranserase, EC 2.8.1.1
   Thiosulfate + Hydrogen cyanide <=> H+ + Sulfite + Thiocyanate  (cytosol)
   Genes: (Lelliottia_amnigena_S22_bc22__testmultiplegenomes.RAST.CDS.533 or Lelliottia_amnigena_S22_bc22__testmultiplegenomes.RAST.CDS.532) or Lelliottia_amnigena_S22_bc22__testmultiplegenomes.RAST.CDS.2727

2. hydrogen sulfide NADP plus oxidoreductase, EC 1.8.1.2, 1.8.2.2
   3 H+ + 3 Nicotinamide adenine dinucleotide phosphate - reduced + Sulfite => 3 H2O + 3 Nicotinamide adenine dinucleotide phosphate + Hydrogen sulfide  (cytosol)
   Genes: Lelliottia_amnigena_S22_bc22__testmultiplegenomes.RAST.CDS.3414 and Lelliottia_amnigena_S22_bc22__testmultiplegenomes.RAST.CDS.3413

3. adenosine 3 5 bisphosphate sulfite oxidized thioredoxin oxidoreductase 3 phosphoadenosine 5 phosphosulfate forming, EC 1.8.4.8
   3'-Phosphoadenylyl sulfate + Reduced thioredoxin => H+ + Adenosine 3',5'-bisphosphate + Sulfite + Oxidized thioredoxin  (cytosol)
   Genes: Lelliottia_amnigena_S22_bc22__testmultiplegenomes.RAST.CDS.3415 or Lelliottia_amnigena_S22_bc22__testmultiplegenomes.RAST.CDS.2536

4. FMNH2 dependent monooxygenase methanesulfonate, EC 1.14.14.34
   O2 + Reduced FMN + Methanesulfonate => H2O + H+ + FMN + Sulfite + Formaldehyde  (cytosol)
   Genes: Lelliottia_amnigena_S22_bc22__testmultiplegenomes.RAST.CDS.802

Genes: Lelliottia_amnigena_S22_bc22__testmultiplegenomes.RAST.CDS.3414, Lelliottia_amnigena_S22_bc22__testmultiplegenomes.RAST.CDS.3413, Lelliottia_amnigena_S22_bc22__testmultiplegenomes.RAST.CDS.533, Lelliottia_amnigena_S22_bc22__testmultiplegenomes.RAST.CDS.532, Lelliottia_amnigena_S22_bc22__testmultiplegenomes.RAST.CDS.2727, Lelliottia_amnigena_S22_bc22__testmultiplegenomes.RAST.CDS.3415, Lelliottia_amnigena_S22_bc22__testmultiplegenomes.RAST.CDS.2536, Lelliottia_amnigena_S22_bc22__testmultiplegenomes.RAST.CDS.802

Subsystem: Sulfur metabolism